MapMan bin: Chromatin organisation > nucleosome remodeling > SWI/SNF chromatin remodeling complexes > plant-specific components > component LUH
Species: Chara braunii
Database: MapMan bin assignment (PLAZA 5.0)
Identifier: 12.4.1.3.4
Parent bin: Chromatin organisation > nucleosome remodeling > SWI/SNF chromatin remodeling complexes > plant-specific components

Genes assigned to this bin (1):
- CBR_g27887
